L-arabinan degradation in Blastobotrys ciferrii

Class: Glycan metabolism. Proteins placed by automatic annotation (unreviewed entries).

Other members. Genes: TRICI_006906 (A0A642UG25), TRICI_005022 (A0A642UXD5), TRICI_003018 (A0A642V4B8), TRICI_003208 (A0A642V4H9), TRICI_003017 (A0A642V535), TRICI_001060 (A0A642V9F2)
